L-serine biosynthesis II

Organism: Oropetium thomaeum
Source: OthomaeumCyc enzyme list, placed on PMN pathways by enzyme name (computationally predicted pathway/genome database)
The source copy stores no step order; order and directions below are inferred from shared metabolites.

Identifier: PWY-8011
Synonyms: glycerate–serine pathway
Pathway class: L-serine Biosynthesis
Linked pathways: 3-phospho-D-glycerate -> glycolysis IV (plant cytosol)
Expected taxonomic range: Viridiplantae
Expected taxonomic range: Viridiplantae
References: PMID 29593770, 10970181, 9177031, 21205613, 23098902, 13385257, 4315933

Summary (from the reference record of this pathway):
General Background L-serine biosynthesis is a major metabolic pathway in many organisms. Its end product, L-serine, is not only used in protein synthesis, but also as a precursor for the biosynthesis of glycine, cysteine, tryptophan, and phospholipids. In addition, it directly or indirectly serves as a source of one-carbon units for the biosynthesis of various compounds. Three different L-serine biosynthetic pathways operate in plants. The best studied pathway occurs in relation to photorespiration, where serine is formed from two molecules of glycine. Another pathway, which operates in plastids and forms 3-phosphooxypyruvate as an intermediate, is described in L-serine biosynthesis I. The third pathway, described here, is initiated in the cytosol and involves a (R)-glycerate intermediate. Sbout This Pathway The glycerate–serine pathway is initiated in the cytosol by the enzyme EC 3.1.3.38, 3-phosphoglycerate phosphatase (PGA phosphatase). This enzyme, which has been described in 1971 [PMID 10970181], has not been studied since and the gene encoding it is not known yet. The enzyme has a broad specificity, but 3-phospho-D-glycerate is its preferred substrate. It is confined to the cytosol and is active at low pH (optimum pH 5.9). Its activity was found high in a C4 plant (sorghum), where serine formation via the photorespiratory pathway is very limited due to a low or absent photorespiration. So far PGA phosphatase has only been reported from plants. The second step of the pathway is catalyzed by isoforms of glycerate dehydrogenase/hydroxypyruvate reductases (HPRs). Three isoforms of hydroxypyruvate reductase have been described in plants - a peroxisomal form (HPR1) [PMID 9177031], a cytosolic form (HPR2) [PMID 3548703, 3281657, 16667010, 2039466, 18952776], and a plastidal form (HPR3) [PMID 16666441, 21205613]. While the cytosolic isoform is the most relevant to this cytosolic pathway, it is not impossible that the pathway occurs under certain conditions also in the peroxisome or plastid [PMID 29593770]. Enzymes catalyzing the last step of the pathway, aminotransferases that form L-serine from hydroxypyruvate, exist in the peroxisome, cytosol and plastid [PMID 21205613]. The reaction can proceed with either L-alanine (EC 2.6.1.51, serine—pyruvate transaminase) or glycine (EC 2.6.1.45, serine—glyoxylate transaminase) as the amino group donor. The Arabidopsis enzyme AGT1, which is classified as EC 2.6.1.14, asparagine—oxo-acid transaminase, can transaminate hydroxypyruvate using L-alanine, L-asparagine, glycine and other amino acids [PMID 23098902]. While the first enzyme of the pathway has so far been described only from plants, the later steps of the pathway, resulting in the production of L-serine from (R)-glycerate, have been described from animals [PMID 13385257] and bacteria [PMID 4315933].

Steps:
1. H2O + 3-phospho-D-glycerate => D-glycerate + phosphate (EC 3.1.3.38; 3-PHOSPHOGLYCERATE-PHOSPHATASE-RXN; location: periplasm (sensu Gram-negative Bacteria))
   no enzyme is linked to this step in the database
2. D-glycerate + NAD(P)+ <=> hydroxypyruvate + NAD(P)H + H+ (EC 1.1.1.81; HYDROXYPYRUVATE-REDUCTASE-RXN)
   enzyme: hydroxypyruvate reductase, encoded by Oropetium_20150105_27720, Oropetium_20150105_25697, Oropetium_20150105_23793, Oropetium_20150105_23802
3. glycine + hydroxypyruvate <=> glyoxylate + L-serine (EC 2.6.1.45; SERINE-GLYOXYLATE-AMINOTRANSFERASE-RXN)
   enzyme: serine-glyoxylate aminotransferase, encoded by Oropetium_20150105_20272
4. L-alanine + hydroxypyruvate <=> pyruvate + L-serine (EC 2.6.1.51; SERINE--PYRUVATE-AMINOTRANSFERASE-RXN)
   no enzyme is linked to this step in the database
   follows step 2

Genes (5): Oropetium_20150105_27720, Oropetium_20150105_25697, Oropetium_20150105_23793, Oropetium_20150105_23802, Oropetium_20150105_20272
